L-homocysteine biosynthesis in Desulfuribacillus alkaliarsenatis

Class: Amino-acid biosynthesis. Proteins placed by automatic annotation (unreviewed entries).

Sub-pathway: L-homocysteine from S-adenosyl-L-homocysteine
Step 1 of 1: adenosylhomocysteinase (EC 3.13.2.1). Genes: ahcY (BHF68_10110, A0A1E5G001)
  S-adenosyl-L-homocysteine + H2O = L-homocysteine + adenosine [RHEA:21708]
